Pathway: Cyanoamino acid metabolism - Butyricimonas faecalis
KEGG pathway buy00460
Organism: Butyricimonas faecalis (Prokaryotes > Bacteria > Bacteroidota > Butyricimonas)
The steps and any description are KEGG's general ones. This genome's genes are matched to them by orthology.
Class: Metabolism > Metabolism of other amino acids

## Reactions
L-Asparagine => L-Aspartate. L-Asparagine + H2O <=> L-Aspartate + Ammonia (R00485, EC 3.5.1.1). Catalysed by L-asparaginase: D8S85_02645, D8S85_11845.
Dhurrin => (S)-4-Hydroxymandelonitrile. Dhurrin + H2O <=> (S)-4-Hydroxymandelonitrile + beta-D-Glucose (R10035, EC 3.2.1.21). Catalysed by beta-glucosidase: D8S85_09470.
Glycine <=> L-Serine. 5,10-Methylenetetrahydrofolate + Glycine + H2O <=> Tetrahydrofolate + L-Serine (R00945, EC 2.1.2.1). Catalysed by glycine hydroxymethyltransferase: D8S85_02895.
Prunasin => Mandelonitrile. Prunasin + H2O <=> Mandelonitrile + D-Glucose (R02558, EC 3.2.1.21). Catalysed by beta-glucosidase: D8S85_09470.
Amygdalin => Prunasin. Prunasin + D-Glucose <=> Amygdalin + H2O (R02985, EC 3.2.1.21). Catalysed by beta-glucosidase: D8S85_09470.
Lotaustralin => (2R)-2-Hydroxy-2-methylbutanenitrile. Lotaustralin + H2O <=> (2R)-2-Hydroxy-2-methylbutanenitrile + beta-D-Glucose (R10039, EC 3.2.1.21). Catalysed by beta-glucosidase: D8S85_09470.
Linamarin => Acetone cyanohydrin. Linamarin + H2O <=> Acetone cyanohydrin + beta-D-Glucose (R10040, EC 3.2.1.21). Catalysed by beta-glucosidase: D8S85_09470.
